phytosterol biosynthesis (plants)

Organism: Cucumis sativus
Source: CucumberCyc enzyme list, placed on PMN pathways by enzyme name (computationally predicted pathway/genome database)

Identifier: PWY-2541
Pathway class: Triterpenoid Biosynthesis; Sterol Biosynthesis
Sub-pathways: epoxysqualene biosynthesis
Linked pathways: (2E,6E)-farnesyl diphosphate -> trans, trans-farnesyl diphosphate biosynthesis; campesterol -> brassinosteroid biosynthesis II -> brassinosteroid biosynthesis I
Evidence in the reference record: experimental
References: PMID 15377227, 9927639, 15078327, 10356290, 12215500, 11319028, 12100483

Summary (from the reference record of this pathway):
General Background Sterols are isoprenoid-derived molecules that have essential functions in eukaryotes in general, and in higher plants in particular. In vertebrates cholesterol is by far the major sterol, whereas a mixture of various sterols is present in higher plants: sitosterol (usually predominant), stigmasterol, campesterol, isofucosterol, brassicasterol and cholesterol. Sterols are present in three forms: free sterols (the major form with a free 3β-hydroxyl), steryl esters and steryl glucosides. Free sterols are integral components of the membrane lipid bilayer and thus interact with some molecular species of phosphoglycero(sphingo) lipids. The extent of this interaction plays a functional role in the regulation of membrane fluidity and permeability. Sterols have also been shown to play important roles in embryonic development of vertebrates and the formation of membrane microdomains (rafts), which may constitute signaling centers for multiple pathways [PMID 11278759]. Finally, sterols are precursors of compounds with a high physiological activity such as brassinosteroids, an important class of plant hormones involved in growth and development [PMID 8602526], ecdysteroids in invertebrates [PMID 7791536] and plants, and antheridiol and oogoniols, sexual pheromones of aquatic fungi belonging to the saprolegniale class [PMID 1913877]. In plants: The sterol biosynthesis pathway is essentially linear until reaching 24-methylene lophenol, with a bifurcation downstream of this compound that results in two main pathways leading to 24-methyl- and 24-ethyl-sterols. The simplicity of this pathway is essentially due to i) the relatively high substrate specificity of most enzymes from the postsqualene segment of the biosynthetic chain and ii) to the channeling of substrates/products through microdomains of the endoplasmic reticulum [PMID 15377227]. A number of minor sterols have been detected suggesting that in addition to the main sterol biosynthesis pathway depicted here a number of side pathways exist. Those compounds remain largely undetected until sterol biosynthesis inhibitors are used or genes encoding various enzymes of the biosynthesis pathways are mutated. Our knowledge of the sterol biosynthesis pathway in plants results largely from the study of Arabidopsis thaliana mutants and through detecting the accumulated intermediates and/or functional complementation of the mutant phenotypes with wild type genes. Key Notes on the Enzymes: i) Of the many enzymes involved in the sterol biosynthesis pathway, very few have been purified to homogeneity. Nonetheless many genes encoding those proteins have been cloned in Arabidopsis and have been expressed in heterologous systems where the substrate specificity of the corresponding enzymes has been assessed (see individual comments on particular enzymes). ii) One of the major rate-limiting steps of this pathway is the C-24 methylation of cycloartenol catalyzed by sterol methyltransferases 1 (SMT1). iii) The obtusifoliol 14α-demethylase OBT14DM (CYP51) from Zea mays (corn) has been described as a major potential herbicide target.

Reactions in order:
[epoxysqualene biosynthesis]
1. 2 (2E,6E)-farnesyl diphosphate + NAD(P)H + H+ <=> squalene + 2 diphosphate + NAD(P)+ (EC 2.5.1.21; RXN-13162)
   enzyme: squalene synthase, encoded by Cucsa.109210
2. squalene + dioxygen + a reduced [NADPH-hemoprotein reductase] => (3S)-2,3-epoxy-2,3-dihydrosqualene + H2O + an oxidized [NADPH-hemoprotein reductase] (EC 1.14.14.17; SQUALENE-MONOOXYGENASE-RXN)
   enzyme: squalene,NADPH:oxygen oxidoreductase (2,3-epoxidizing), encoded by Cucsa.218850, Cucsa.353100, Cucsa.395380
3. (3S)-2,3-epoxy-2,3-dihydrosqualene => cycloartenol (EC 5.4.99.8; CYCLOARTENOL-SYNTHASE-RXN)
   enzyme: cycloartenol synthase, encoded by Cucsa.359410, Cucsa.111780
4. S-adenosyl-L-methionine + cycloartenol => H+ + S-adenosyl-L-homocysteine + 24-methylenecycloartanol (EC 2.1.1.41; RXN-4021)
   no enzyme is linked to this step in the database
5. 24-methylenecycloartanol + NADH + dioxygen + H+ => 4α-hydroxymethyl,4β,14α-dimethyl-9β,19-cyclo-5α-ergost-24(24^1)-en-3β-ol + NAD+ + H2O (EC 1.14.13; RXN-11926)
   no enzyme is linked to this step in the database
6. 4α-hydroxymethyl,4β,14α-dimethyl-9β,19-cyclo-5α-ergost-24(24^1)-en-3β-ol + NADH + dioxygen + H+ => 4α-formyl,4β,14α-dimethyl-9β,19-cyclo-5α-ergost-24(24^1)-en-3β-ol + NAD+ + 2 H2O (EC 1.14.13; RXN-11925)
   no enzyme is linked to this step in the database
7. 4α-formyl,4β,14α-dimethyl-9β,19-cyclo-5α-ergost-24(24^1)-en-3β-ol + NADH + dioxygen => 4α-carboxy-4β,14α-dimethyl-9β,19-cyclo-5α-ergost-24(24^1)-en-3β-ol + NAD+ + H2O (EC 1.14.13; RXN-11927)
   no enzyme is linked to this step in the database
8. 4α-carboxy-4β,14α-dimethyl-9β,19-cyclo-5α-ergost-24(24^1)-en-3β-ol + NAD+ => cycloeucalenone + NADH + CO2 (EC 1.1.1.eh; RXN-11928)
   no enzyme is linked to this step in the database
9. cycloeucalenone + NADPH + H+ => cycloeucalenol + NADP+ (EC 1.1.1.270; RXN-11929)
   no enzyme is linked to this step in the database
10. cycloeucalenol => obtusifoliol (EC 5.5.1.9; CYCLOEUCALENOL-CYCLOISOMERASE-RXN)
   enzyme: cycloeucalenol isomerase, encoded by Cucsa.392020
11. obtusifoliol + 3 dioxygen + 3 reduced [NADPH-hemoprotein reductase] => 4α-methyl-5α-ergosta-8,14,24(28)-trien-3β-ol + formate + 4 H2O + 3 oxidized [NADPH-hemoprotein reductase] + H+ (EC 1.14.14.154; 1.14.13.70-RXN)
   no enzyme is linked to this step in the database
12. 4α-methyl-5α-ergosta-8,14,24(28)-trien-3β-ol + NADPH + H+ => 4α-methyl-5α-ergosta-8,24-dien-3β-ol + NADP+ (EC 1.3.1.70; RXN-4144)
   no enzyme is linked to this step in the database
13. 4α-methyl-5α-ergosta-8,24-dien-3β-ol => 24-methylenelophenol (EC 5.3.3.5; RXN-4161)
   no enzyme is linked to this step in the database
14. S-adenosyl-L-methionine + 24-methylenelophenol => H+ + 24-ethylidenelophenol + S-adenosyl-L-homocysteine (EC 2.1.1.143; 2.1.1.143-RXN)
   enzyme: sterol 24C methyltransferase, encoded by Cucsa.343270, Cucsa.040110
15. 24-ethylidenelophenol + NADH + dioxygen + H+ => 4α-hydroxymethyl-stigmasta-7,24(24^1)-dien-3β-ol + NAD+ + H2O (EC 1.14.13; RXN-11935)
   no enzyme is linked to this step in the database
16. 4α-hydroxymethyl-stigmasta-7,24(24^1)-dien-3β-ol + NADH + dioxygen + H+ => 4α-formyl-stigmasta-7,24(24^1)-dien-3β-ol + NAD+ + 2 H2O (EC 1.14.13; RXN-11936)
   no enzyme is linked to this step in the database
17. 4α-formyl-stigmasta-7,24(24^1)-dien-3β-ol + NADH + dioxygen => 4α-carboxy-stigmasta-7,24(24^1)-dien-3β-ol + NAD+ + H2O (EC 1.14.13; RXN-11937)
   no enzyme is linked to this step in the database
18. 4α-carboxy-stigmasta-7,24(24^1)-dien-3β-ol + NAD+ => avenastenone + NADH + CO2 (EC 1.1.1.eh; RXN-11938)
   no enzyme is linked to this step in the database
19. avenastenone + NADPH + H+ => avenasterol + NADP+ (EC 1.1.1.270; RXN-11939)
   no enzyme is linked to this step in the database
20. avenasterol + 2 ferrocytochrome b5 + dioxygen + 2 H+ => 5-dehydroavenasterol + 2 ferricytochrome b5 + 2 H2O (EC 1.14.19.20; RXN-4209)
   no enzyme is linked to this step in the database
21. 5-dehydroavenasterol + NADPH + H+ => isofucosterol + NADP+ (EC 1.3.1.21; RXN-4210)
   no enzyme is linked to this step in the database
22. isofucosterol => Δ24-25-sitosterol (RXN-4221)
   no enzyme is linked to this step in the database
23. Δ24-25-sitosterol + H+ + NADPH => sitosterol + NADP+ (RXN-4224)
   no enzyme is linked to this step in the database
24. sitosterol + a reduced [NADPH-hemoprotein reductase] + dioxygen => stigmasterol + an oxidized [NADPH-hemoprotein reductase] + 2 H2O (EC 1.14.19.41; RXN-4243)
   enzyme: C-22 sterol desaturase, encoded by Cucsa.047670
25. 24-methylenelophenol + dioxygen + NADH + H+ => 4α-hydroxymethyl-ergosta-7,24(24^1)-dien-3β-ol + NAD+ + H2O (EC 1.14.13; RXN-11930)
   no enzyme is linked to this step in the database
   follows step 13
26. 4α-hydroxymethyl-ergosta-7,24(24^1)-dien-3β-ol + dioxygen + NADH + H+ => 4α-formyl-ergosta-7,24(24^1)-dien-3β-ol + NAD+ + 2 H2O (EC 1.14.13; RXN-11931)
   no enzyme is linked to this step in the database
27. 4α-formyl-ergosta-7,24(24^1)-dien-3β-ol + dioxygen + NADH => 4α-carboxy-ergosta-7,24(24^1)-dien-3β-ol + NAD+ + H2O (EC 1.14.13; RXN-11932)
   no enzyme is linked to this step in the database
28. 4α-carboxy-ergosta-7,24(24^1)-dien-3β-ol + NAD+ => episterone + NADH + CO2 (EC 1.1.1.eh; RXN-11933)
   no enzyme is linked to this step in the database
29. episterone + NADPH + H+ => episterol + NADP+ (EC 1.1.1; RXN-11934)
   no enzyme is linked to this step in the database
30. episterol + dioxygen + 2 ferrocytochrome b5 + 2 H+ => ergosta-5,7,24(28)-trien-3β-ol + 2 H2O + 2 ferricytochrome b5 (EC 1.14.19.20; RXN3O-218)
   enzyme: epi-sterol-desaturase, encoded by Cucsa.268920
31. ergosta-5,7,24(28)-trien-3β-ol + NADPH + H+ => 24-methylenecholesterol + NADP+ (EC 1.3.1.21; RXN-707)
   no enzyme is linked to this step in the database
32. 24-methylenecholesterol => 24-methyldesmosterol (RXN-4222)
   no enzyme is linked to this step in the database
33. 24-methyldesmosterol + a reduced two electron carrier => 24-epi-campesterol + an oxidized electron carrier (EC 1.3; RXN-8353)
   no enzyme is linked to this step in the database
34. 24-epi-campesterol + NADPH + H+ + dioxygen => brassicasterol + NADP+ + 2 H2O (EC 1.14.19.41; RXN-8352)
   no enzyme is linked to this step in the database
35. H+ + 24-methyldesmosterol + NADPH => campesterol + NADP+ (EC 1.3; RXN-708)
   no enzyme is linked to this step in the database
   follows step 32
36. campesterol + NADP+ => H+ + crinosterol + NADPH (EC 1.3.1; RXN-4242)
   no enzyme is linked to this step in the database

Genes (11): Cucsa.109210, Cucsa.218850, Cucsa.353100, Cucsa.395380, Cucsa.359410, Cucsa.111780, Cucsa.392020, Cucsa.343270, Cucsa.040110, Cucsa.047670, Cucsa.268920
